Pathway: Polycomb repressive complex - Cheilinus undulatus (humphead wrasse)
KEGG pathway cud03083
Organism: Cheilinus undulatus (humphead wrasse) (Eukaryotes > Animals > Fishes > other Teleostei)
Derived from the reference map by orthology, which does not show that the pathway is active here.
Class: Genetic Information Processing > Chromosome

Genes:
* skp1 (121519296): S-phase kinase-associated protein 1 [K03094]
* 121513037: casein kinase II subunit beta-like [K03115]
* csnk2b (121524323): casein kinase II subunit beta [K03115]
* max (121521085): protein max isoform X1 [K04453]
* 121526626: protein max-like isoform X1 [K04453]
* crebbpb (121503591): CREB binding protein b isoform X1 [K04498; EC 2.3.1.48]
* ep300b (121503664): histone acetyltransferase p300 isoform X1 [K04498; EC 2.3.1.48]
* crebbpa (121507893): CREB-binding protein isoform X1 [K04498; EC 2.3.1.48]
* ep300a (121528745): histone acetyltransferase p300 isoform X1 [K04498; EC 2.3.1.48]
* tfdp1a (121523101): transcription factor Dp-1a [K04683]
* 121520914: histone deacetylase 2 [K06067; EC 3.5.1.98]
* 121526747: probable histone deacetylase 1-B isoform X1 [K06067; EC 3.5.1.98]
* ube2d4 (121509665): ubiquitin-conjugating enzyme E2 D4 [K06689; EC 2.3.2.23]
* 121511441: ubiquitin-conjugating enzyme E2-17 kDa-like [K06689; EC 2.3.2.23]
* ube2d2 (121516176): ubiquitin-conjugating enzyme E2 D2 isoform X1 [K06689; EC 2.3.2.23]
* 121516347: ubiquitin-conjugating enzyme E2 D3-like isoform X1 [K06689; EC 2.3.2.23]
* 121526012: ubiquitin-conjugating enzyme E2 D2-like isoform X1 [K06689; EC 2.3.2.23]
* 121526657: ubiquitin-conjugating enzyme E2 D3-like [K06689; EC 2.3.2.23]
* ube2d1b (121528310): ubiquitin-conjugating enzyme E2 D1b [K06689; EC 2.3.2.23]
* bap1 (121506906): ubiquitin carboxyl-terminal hydrolase BAP1 [K08588; EC 3.4.19.12]
* yy1b (121521533): transcriptional repressor protein YY1b isoform X1 [K09201]
* yy1a (121526705): transcriptional repressor protein YY1a [K09201]
* e2f6 (121521369): transcription factor E2F6 [K09390]
* 121503432: forkhead box protein K2-like [K09404]
* foxk1 (121508177): forkhead box protein K1 [K09404]
* foxk2a (121528484): forkhead box protein K2 isoform X1 [K09404]
* ogt.1 (121516702): UDP-N-acetylglucosamine--peptide N-acetylglucosaminyltransferase 110 kDa subunit isoform X1 [K09667; EC 2.4.1.255]
* kdm2aa (121508395): lysine (K)-specific demethylase 2Aa isoform X1 [K10276; EC 1.14.11.27]
* kdm2ba (121509709): lysine (K)-specific demethylase 2Ba isoform X1 [K10276; EC 1.14.11.27]
* kdm2ab (121516335): lysine-specific demethylase 2A [K10276; EC 1.14.11.27]
* kdm2bb (121524960): lysine-specific demethylase 2B isoform X1 [K10276; EC 1.14.11.27]
* rnf2 (121520301): E3 ubiquitin-protein ligase RING2 [K10695; EC 2.3.2.27]
* 121523853: E3 ubiquitin-protein ligase RING2-A-like [K10695; EC 2.3.2.27]
* 121513817: histone-binding protein RBBP7 isoform X1 [K10752]
* rbbp4 (121524356): histone-binding protein RBBP4 [K10752]
* 121525800: histone-binding protein RBBP4 [K10752]
* ezh2 (121527226): histone-lysine N-methyltransferase EZH2 isoform X1 [K11430; EC 2.1.1.356]
* cbx2 (121503381): chromobox protein homolog 2 [K11451]
* 121528042: chromobox protein homolog 2-like [K11451]
* 121507962: E3 SUMO-protein ligase CBX4-like [K11452; EC 2.3.2.-]
* cbx4 (121529172): E3 SUMO-protein ligase CBX4 [K11452; EC 2.3.2.-]
* cbx6a (121508356): chromobox protein 6 [K11453]
* cbx7a (121503560): chromobox homolog 7a isoform X1 [K11454]
* cbx7b (121528689): chromobox protein homolog 7 [K11454]
* cbx8b (121507891): chromobox protein homolog 8b [K11455]
* cbx8a (121529173): chromobox protein homolog 8a isoform X1 [K11455]
* phc1 (121514270): polyhomeotic-like protein 1 isoform X1 [K11456]
* 121524023: polyhomeotic-like protein 1 isoform X1 [K11456]
* phc2b (121505968): polyhomeotic-like protein 2b isoform X1 [K11457]
* phc2a (121517220): polyhomeotic-like protein 2 [K11457]
* phc3a (121520441): polyhomeotic-like protein 3 isoform X1 [K11458]
* 121527278: flocculation protein FLO11-like isoform X1 [K11458]
* 121507827: polycomb group RING finger protein 2-like [K11460]
* 121514283: polycomb protein SCMH1 isoform X1 [K11461]
* eed (121506011): polycomb protein eed [K11462]
* 121503845: polycomb protein suz12-B-like isoform X1 [K11463]
* suz12b (121508685): polycomb protein suz12-B isoform X1 [K11463]
* 121512127: sex comb on midleg-like protein 2 isoform X1 [K11465]
* scml2 (121513351): polycomb protein SCMH1 isoform X1 [K11465]
* phf1 (121513651): PHD finger protein 1 isoform X1 [K11467]
* yaf2 (121505169): YY1-associated factor 2 [K11468]
* 121515411: YY1-associated factor 2-like [K11468]
* rybpb (121506734): RING1 and YY1-binding protein B [K11469]
* pcgf6 (121510619): polycomb group RING finger protein 6 [K11470]
* asxl1 (121517437): putative Polycomb group protein ASXL1 isoform X1 [K11471]
* asxl2 (121525842): putative Polycomb group protein ASXL2 isoform X1 [K11471]
* jarid2b (121523744): protein Jumonji isoform X1 [K11478]
* aurkb (121516391): aurora kinase B [K11479; EC 2.7.11.1]
* mtf2 (121519845): metal-response element-binding transcription factor 2 isoform X1 [K11485]
* phf19 (121509331): PHD finger protein 19 isoform X1 [K11486]
* pcgf1 (121515925): polycomb group RING finger protein 1 isoform X1 [K11487]
* 121516714: polycomb group RING finger protein 3 [K11488]
* 121511009: polycomb group RING finger protein 5-B-like isoform X1 [K11489]
* cbx3b (121513930): chromobox protein homolog 3b isoform X1 [K11586]
* cbx3a (121524355): chromobox protein homolog 3a isoform X1 [K11586]
* dcaf7 (121529040): DDB1- and CUL4-associated factor 7 [K11805]
* usp7 (121529467): ubiquitin carboxyl-terminal hydrolase 7 isoform X1 [K11838; EC 3.4.19.12]
* usp45 (121513920): ubiquitin carboxyl-terminal hydrolase 45 [K11844; EC 3.4.19.12]
* usp16 (121520221): ubiquitin carboxyl-terminal hydrolase 16 isoform X1 [K11844; EC 3.4.19.12]
* tex10 (121513284): pre-rRNA-processing protein IPI1 [K14827]
* 121510435: WD repeat-containing protein 5-like [K14963]
* 121524743: WD repeat-containing protein 5 [K14963]
* hcfc1a (121504983): host cell factor 1a isoform X1 [K14966]
* hcfc1b (121517485): host cell factor 1b isoform X1 [K14966]
* ezh1 (121529431): histone-lysine N-methyltransferase EZH1 isoform X1 [K17451; EC 2.1.1.356]
* aebp2 (121505242): zinc finger protein AEBP2 [K17452]
* 121515609: zinc finger protein AEBP2-like isoform X1 [K17452]
* auts2a (121518720): autism susceptibility gene 2 protein isoform X1 [K23214]
* 121506173: BCL-6 corepressor-like [K23215]
* bcor (121523075): BCL-6 corepressor isoform X1 [K23215]
* 121506116: methyl-CpG-binding domain protein 5-like isoform X1 [K23219]
* magl (121521198): MAX gene-associated protein isoform X1 [K23399]
* mgaa (121526758): MAX dimerization protein MGA a isoform X1 [K23399]
* bcorl1 (121516524): BCL-6 corepressor-like protein 1 isoform X1 [K26199]
* fbrs (121528161): autism susceptibility gene 2 protein homolog isoform X1 [K26253]
* fbrsl1 (121509462): autism susceptibility gene 2 protein isoform X1 [K26254]
* lcor (121507824): ligand-dependent corepressor [K26260]
* sfmbt1 (121506604): scm-like with four MBT domains protein 1 isoform X1 [K26269]
* mbd6 (121517243): mucin-12 [K26585]
